# Methane metabolism - Arcobacter roscoffensis
KEGG pathway aros00680
Organism: Arcobacter roscoffensis (Prokaryotes > Bacteria > Campylobacterota > Arcobacter)
Genes are placed on KEGG's reference pathway by orthology. The organism may not use every step.
Class: Metabolism > Energy metabolism

Methane is metabolized principally by methanotrophs and methanogens in the global carbon cycle. Methanotrophs consume methane as the only source of carbon, while methanogens produce methane as a metabolic byproduct. Methylotrophs, which are microorganisms that can obtain energy for growth by oxidizing one-carbon compounds, such as methanol and methane, are situated between methanotrophs and methanogens. Methanogens can obtain energy for growth by converting a limited number of substrates to methane under anaerobic conditions. Three types of methanogenic pathways are known: CO2 to methane, methanol to methane, and acetate to methane. Methanogens use 2-mercaptoethanesulfonate (CoM; coenzyme M) as the terminal methyl carrier in methanogenesis and have four enzymes for CoM biosynthesis. Coenzyme B-Coenzyme M heterodisulfide reductase (Hdr), requiring for the final reaction steps of methanogenic pathway, is divided into two types: cytoplasmic HdrABC in most methanogens and membrane-bound HdrED in Methanosarcina species. In methanotrophs and methyltrophs methane is oxidized to form formaldehyde, which is at the diverging point for further oxidation to CO2 for energy source and assimilation for biosynthesis. There are three pathways that convert formaldehyde to C2 or C3 compounds: serine pathway, ribulose monophosphate pathway, and xylulose monophosphate pathway. The first two pathways are found in prokaryotes and the third is found in yeast. As a special case of methylotrophs, various amines can be used as carbon sources in trimethylamine metabolism.

## Serine biosynthesis, glycerate-3P => serine (module M00020, partly present)
Step 1: 3-Phospho-D-glycerate => 3-Phosphonooxypyruvate. 3-Phospho-D-glycerate + NAD+ <=> 3-Phosphonooxypyruvate + NADH + H+ (R01513, EC 1.1.1.95). Catalysed by D-3-phosphoglycerate dehydrogenase / 2-oxoglutarate reductase: serA (NJU99_01940).
Step 2: 3-Phosphonooxypyruvate => O-Phospho-L-serine. Reaction R04173. No gene is listed for this step.
Step 3: O-Phospho-L-serine => L-Serine. O-Phospho-L-serine + H2O <=> L-Serine + Orthophosphate (R00582, EC 3.1.3.3). Catalysed by phosphoserine phosphatase: serB (NJU99_13465).

## Formaldehyde assimilation, xylulose monophosphate pathway (module M00344, partly present)
Step 1: Formaldehyde => Glycerone. Reaction R01440. No gene is listed for this step.
Step 2: Glycerone => Glycerone phosphate. Reaction R01011. No gene is listed for this step.
Step 3: Glycerone phosphate <=> D-Fructose 1,6-bisphosphate. D-Fructose 1,6-bisphosphate <=> Glycerone phosphate + D-Glyceraldehyde 3-phosphate (R01068, EC 4.1.2.13). Catalysed by fructose-bisphosphate aldolase, class II: fbaA (NJU99_02485).
Step 4: D-Fructose 1,6-bisphosphate => D-Fructose 6-phosphate. D-Fructose 1,6-bisphosphate + H2O <=> D-Fructose 6-phosphate + Orthophosphate (R00762, EC 3.1.3.11). Catalysed by fructose-1,6-bisphosphatase I: NJU99_07825.

## Further reactions
* Glycine => L-Serine. 5,10-Methylenetetrahydrofolate + Glycine + H2O <=> Tetrahydrofolate + L-Serine (R00945, EC 2.1.2.1). Catalysed by glycine hydroxymethyltransferase: NJU99_04275, NJU99_05975.
* 2-Phospho-D-glycerate <=> Phosphoenolpyruvate. 2-Phospho-D-glycerate <=> Phosphoenolpyruvate + H2O (R00658, EC 4.2.1.11). Catalysed by enolase 1/2/3: eno (NJU99_14230).
* Oxaloacetate => (S)-Malate. (S)-Malate + NAD+ <=> Oxaloacetate + NADH + H+ (R00342, EC 1.1.1.37). Catalysed by malate dehydrogenase: mdh (NJU99_09135).
* Acetate <=> Acetyl phosphate. ATP + Acetate <=> ADP + Acetyl phosphate (R00315, EC 2.7.2.1). Catalysed by acetate kinase: NJU99_03290.
* Acetyl phosphate <=> Acetyl-CoA. Acetyl-CoA + Orthophosphate <=> CoA + Acetyl phosphate (R00230, EC 2.3.1.8). Catalysed by phosphate acetyltransferase: pta (NJU99_03295).
* Acetate <=> Acetyl-CoA. ATP + Acetate + CoA <=> AMP + Diphosphate + Acetyl-CoA (R00235, EC 6.2.1.1). Catalysed by acetyl-CoA synthetase: NJU99_11905.
* (2R)-3-Sulfolactate => 3-Sulfopyruvate. (2R)-3-Sulfolactate + NAD+ <=> 3-Sulfopyruvate + NADH + H+ (R07136, EC 1.1.1.37). Catalysed by malate dehydrogenase: mdh.
* L-Serine => 5,10-Methylenetetrahydromethanopterin. L-Serine + 5,6,7,8-Tetrahydromethanopterin <=> 5,10-Methylenetetrahydromethanopterin + Glycine + H2O (R09099, EC 2.1.2.1). Catalysed by glycine hydroxymethyltransferase: NJU99_04275, NJU99_05975.
* 2-Phospho-D-glycerate <=> 3-Phospho-D-glycerate (R01518, EC 5.4.2.12). Catalysed by 2,3-bisphosphoglycerate-independent phosphoglycerate mutase: gpmI (NJU99_12465).
* Formate => CO2. Formate + NAD+ <=> H+ + CO2 + NADH (R00519, EC 1.17.1.9). Catalysed by formate dehydrogenase major subunit: NJU99_05890; formate dehydrogenase iron-sulfur subunit: fdh3B (NJU99_05895); formate dehydrogenase subunit gamma: NJU99_07560.
* Acetyl-CoA => Pyruvate. 2 Reduced ferredoxin + Acetyl-CoA + CO2 + 2 H+ <=> 2 Oxidized ferredoxin + Pyruvate + CoA (R01196, EC 1.2.7.1). Catalysed by pyruvate ferredoxin oxidoreductase alpha subunit: NJU99_01130; pyruvate ferredoxin oxidoreductase beta subunit: NJU99_01125; pyruvate ferredoxin oxidoreductase delta subunit: NJU99_01135; pyruvate ferredoxin oxidoreductase gamma subunit: NJU99_01140.

## Compounds on the reference map, across all species
CO2; Pyruvate; Acetyl-CoA; Acetate; Oxaloacetate; Glycine; Glyoxylate; Formate; L-Serine; Formaldehyde; Phosphoenolpyruvate; L-Tyrosine; D-Fructose 6-phosphate; Tetrahydrofolate; Glycerone phosphate; D-Glyceraldehyde 3-phosphate; Methanol; 5,10-Methylenetetrahydrofolate; (S)-Malate; Hydroxypyruvate; Glycerone; 3-Phospho-D-glycerate; D-Ribulose 5-phosphate; Methylamine; Acetyl phosphate; D-Xylulose 5-phosphate; CO; D-Glycerate; 2-Oxoadipate; D-Fructose 1,6-bisphosphate; Tyramine; Dimethylamine; Trimethylamine; Sulfoacetaldehyde; 2-Phospho-D-glycerate; Methanofuran; Coenzyme F420; Formylmethanofuran; O-Phospho-L-serine; S-Formylglutathione; N-Methyl-L-glutamate; Reduced coenzyme F420; Trimethylamine N-oxide; 5,6,7,8-Tetrahydromethanopterin; 5-Formyl-5,6,7,8-tetrahydromethanopterin; Methane; 3-Phosphonooxypyruvate; Coenzyme M; 2-(Methylthio)ethanesulfonate; 5,10-Methenyltetrahydromethanopterin; L-Malyl-CoA; 5,10-Methylenetetrahydromethanopterin; 5-Methyl-5,6,7,8-tetrahydromethanopterin; Coenzyme B; 5-Amino-6-(1-D-ribitylamino)uracil; Coenzyme M 7-mercaptoheptanoylthreonine-phosphate heterodisulfide; 3-Sulfopyruvate; D-arabino-Hex-3-ulose 6-phosphate; (2R)-O-Phospho-3-sulfolactate; (2R)-3-Sulfolactate; S-(Hydroxymethyl)glutathione; (R)-(Homo)2-citrate; 2-Oxopimelate; 2-Oxosuberate; 7-Oxoheptanoic acid; 7-Mercaptoheptanoic acid; 7-Mercaptoheptanoylthreonine; (-)-threo-Iso(homo)2-citrate; (R)-(Homo)3-citrate; (-)-threo-Iso(homo)3-citrate; 5-Methyl-H4SPT; Tetrahydrosarcinapterin; Coenzyme F420-3; Coenzyme F420-1; Coenzyme F420-0; 7,8-Didemethyl-8-hydroxy-5-deazariboflavin; (2S)-Lactyl-2-diphospho-5'-guanosine; (2S)-2-Phospholactate; cis-(Homo)2-aconitate; cis-(Homo)3-aconitate; gamma-Glutamyltyramine; (5-Formylfuran-3-yl)methyl phosphate; [5-(Aminomethyl)furan-3-yl]methyl phosphate; [5-(Aminomethyl)furan-3-yl]methyl diphosphate; (4-{4-[2-(gamma-L-Glutamylamino)ethyl]phenoxymethyl}furan-2-yl)methanamine; 5-Amino-5-(4-hydroxybenzyl)-6-(D-ribitylimino)-5,6-dihydrouracil; Dehydro coenzyme F420-0; Enolpyruvoyl-2-diphospho-5'-guanosine

## Related pathways
* Glycolysis / Gluconeogenesis; Pentose phosphate pathway; Glycine, serine and threonine metabolism; Lysine biosynthesis; Glyoxylate and dicarboxylate metabolism; Riboflavin metabolism; Folate biosynthesis; Nitrogen metabolism; Sulfur metabolism
